Pyrimidine metabolism in Staphylococcus schleiferi
Subsystem of KBase model GCF_001188915.1, a genome-scale metabolic model of Staphylococcus schleiferi. It holds 55 reactions and 35 genes.
The model file names no subsystems; reactions are grouped by the subsystem or pathway that their identifiers have in BiGG, VMH, KEGG or MetaCyc, so a group may be only a fragment of its pathway.

1. ATP:CMP phosphotransferase (rxn00364_c0), EC 2.7.4.14, 2.7.4.25
   ATP + CMP + H+ ⇌ ADP + CDP  (cytosol)
   Genes: RN70_RS06540
   KEGG R00512

2. 2'-Deoxycytidine diphosphate:oxidized-thioredoxin 2'-oxidoreductase (rxn06076_c0), EC 1.17.4.1
   CDP + trdrd → H2O + dCDP + trdox  (cytosol)
   Genes: RN70_RS10345 and RN70_RS10340 and RN70_RS10350
   KEGG R02024

3. ATP:dCDP phosphotransferase (rxn01673_c0), EC 2.7.4.6
   ATP + dCDP ⇌ ADP + dCTP  (cytosol)
   Genes: RN70_RS06580
   KEGG R02326

4. dCTP:cytidine 5'-phosphotransferase (rxn01705_c0), EC 2.7.1.48
   dCTP + Cytidine ⇌ CMP + H+ + dCDP  (cytosol)
   Genes: RN70_RS05905
   KEGG R02371

5. ATP:dCMP phosphotransferase (rxn01219_c0), EC 2.7.4.14, 2.7.4.25
   ATP + H+ + dCMP ⇌ ADP + dCDP  (cytosol)
   Genes: RN70_RS06540
   KEGG R01665

6. dCTP:uridine 5'-phosphotransferase (rxn01674_c0), EC 2.7.1.48
   Uridine + dCTP ⇌ H+ + UMP + dCDP  (cytosol)
   Genes: RN70_RS05905
   KEGG R02327

7. dATP:uridine 5'-phosphotransferase (rxn01129_c0), EC 2.7.1.48
   dATP + Uridine ⇌ H+ + UMP + dADP  (cytosol)
   Genes: RN70_RS05905
   KEGG R01549

8. dTTP:uridine 5'-phosphotransferase (rxn01516_c0), EC 2.7.1.48
   Uridine + TTP ⇌ H+ + UMP + dTDP  (cytosol)
   Genes: RN70_RS05905
   KEGG R02097

9. UTP:uridine 5'-phosphotransferase (rxn00712_c0), EC 2.7.1.48
   UTP + Uridine ⇌ UDP + H+ + UMP  (cytosol)
   Genes: RN70_RS05905
   KEGG R00967

10. dGTP:uridine 5'-phosphotransferase (rxn01370_c0), EC 2.7.1.48
   dGTP + Uridine ⇌ H+ + UMP + dGDP  (cytosol)
   Genes: RN70_RS05905
   KEGG R01880

11. GTP:uridine 5'-phosphotransferase (rxn00713_c0), EC 2.7.1.48
   GTP + Uridine ⇌ GDP + H+ + UMP  (cytosol)
   Genes: RN70_RS05905
   KEGG R00968

12. ATP:uridine 5'-phosphotransferase (rxn00709_c0), EC 2.7.1.48
   ATP + Uridine ⇌ ADP + H+ + UMP  (cytosol)
   Genes: RN70_RS05905
   KEGG R00964

13. dUTP:uridine 5'-phosphotransferase (rxn01679_c0), EC 2.7.1.48
   Uridine + dUTP ⇌ H+ + UMP + dUDP  (cytosol)
   Genes: RN70_RS05905
   KEGG R02332

14. ITP:uridine 5'-phosphotransferase (rxn00715_c0), EC 2.7.1.48
   ITP + Uridine ⇌ H+ + IDP + UMP  (cytosol)
   Genes: RN70_RS05905
   KEGG R00970

15. ITP:cytidine 5'-phosphotransferase (rxn00707_c0), EC 2.7.1.48
   ITP + Cytidine ⇌ CMP + H+ + IDP  (cytosol)
   Genes: RN70_RS06540
   KEGG R00962

16. ATP:UMP phosphotransferase (rxn00119_c0), EC 2.7.4.14, 2.7.4.22, 2.7.4.4
   ATP + H+ + UMP → ADP + UDP  (cytosol)
   KEGG R00158

17. dUTP:cytidine 5'-phosphotransferase (rxn01706_c0), EC 2.7.1.48
   dUTP + Cytidine ⇌ CMP + H+ + dUDP  (cytosol)
   Genes: RN70_RS05905
   KEGG R02372

18. ATP:dUDP phosphotransferase (rxn01678_c0), EC 2.7.4.6
   ATP + dUDP ⇌ ADP + dUTP  (cytosol)
   Genes: RN70_RS06580
   KEGG R02331

19. dUTP nucleotidohydrolase (rxn01519_c0), EC 3.6.1.19, 3.6.1.23
   H2O + dUTP → PPi + 2 H+ + dUMP  (cytosol)
   Genes: RN70_RS07065
   KEGG R02100

20. ATP:deoxyuridine 5'-phosphotransferase (rxn01518_c0), EC 2.7.1.21
   ATP + Deoxyuridine ⇌ ADP + H+ + dUMP  (cytosol)
   Genes: RN70_RS03800
   KEGG R02099

21. 5,10-Methylenetetrahydrofolate:dUMP C-methyltransferase (rxn01520_c0), EC 2.1.1.45
   5-10-Methylenetetrahydrofolate + dUMP → dTMP + Dihydrofolate  (cytosol)
   Genes: RN70_RS06735
   KEGG R02101

22. ATP:thymidine 5'-phosphotransferase (rxn01143_c0), EC 2.7.1.21
   ATP + Thymidine ⇌ ADP + H+ + dTMP  (cytosol)
   Genes: RN70_RS03800
   KEGG R01567

23. ATP:dTMP phosphotransferase (rxn01513_c0), EC 2.7.4.12, 2.7.4.13, 2.7.4.9
   ATP + H+ + dTMP ⇌ ADP + dTDP  (cytosol)
   Genes: RN70_RS11680
   KEGG R02094

24. dTTP:cytidine 5'-phosphotransferase (rxn01515_c0), EC 2.7.1.48
   TTP + Cytidine ⇌ CMP + H+ + dTDP  (cytosol)
   Genes: RN70_RS05905
   KEGG R02096

25. ATP:dTDP phosphotransferase (rxn01512_c0), EC 2.7.4.6
   ATP + dTDP ⇌ ADP + TTP  (cytosol)
   Genes: RN70_RS06580
   KEGG R02093

26. dGTP:cytidine 5'-phosphotransferase (rxn01510_c0), EC 2.7.1.48
   dGTP + Cytidine ⇌ CMP + H+ + dGDP  (cytosol)
   Genes: RN70_RS05905
   KEGG R02091

27. dATP:cytidine 5'-phosphotransferase (rxn01128_c0), EC 2.7.1.48
   dATP + Cytidine ⇌ CMP + H+ + dADP  (cytosol)
   Genes: RN70_RS05905
   KEGG R01548

28. dCTP aminohydrolase (rxn01672_c0), EC 3.5.4.13
   H2O + H+ + dCTP → NH3 + dUTP  (cytosol)
   Genes: RN70_RS02140
   KEGG R02325

29. NADPH:oxidized-thioredoxin oxidoreductase (rxn05289_c0), EC 1.6.4.5, 1.8.1.9
   NADPH + H+ + trdox ⇌ NADP + trdrd  (cytosol)
   Genes: RN70_RS01010 and RN70_RS06530 and RN70_RS10200
   KEGG R02016

30. 2'-Deoxyuridine 5'-triphosphate:oxydized-thioredoxin 2'-oxidoreductase (rxn05235_c0), EC 1.17.4.2
   CTP + trdrd → H2O + dCTP + trdox  (cytosol)
   Genes: RN70_RS01700
   KEGG R02022

31. 2'-Deoxyuridine 5'-triphosphate:oxydized-thioredoxin 2'-oxidoreductase (rxn05236_c0), EC 1.17.4.2
   UTP + trdrd → H2O + dUTP + trdox  (cytosol)
   Genes: RN70_RS01700
   KEGG R02023

32. 2'-Deoxyuridine 5'-diphosphate:oxidized-thioredoxin 2'-oxidoreductase (rxn06075_c0), EC 1.17.4.1
   UDP + trdrd → H2O + dUDP + trdox  (cytosol)
   Genes: RN70_RS10345 and RN70_RS10340 and RN70_RS10350
   KEGG R02018

33. ATP:CDP phosphotransferase (rxn00409_c0), EC 2.7.4.6
   ATP + CDP ⇌ ADP + CTP  (cytosol)
   Genes: RN70_RS06580
   KEGG R00570

34. UTP:ammonia ligase(ADP-forming) (rxn00410_c0), EC 6.3.4.2
   ATP + NH3 + UTP ⇌ ADP + Phosphate + CTP + 2 H+  (cytosol)
   Genes: RN70_RS03755
   KEGG R00571

35. CTP aminohydrolase (rxn00407_c0), EC 3.5.4.13
   H2O + CTP + H+ → NH3 + UTP  (cytosol)
   Genes: RN70_RS02140
   KEGG R00568

36. UTP:L-glutamine amido-ligase (ADP-forming) (rxn00412_c0), EC 6.3.4.2
   H2O + ATP + L-Glutamine + UTP → ADP + Phosphate + L-Glutamate + CTP + 2 H+  (cytosol)
   Genes: RN70_RS03755
   KEGG R00573

37. UTP:cytidine 5'-phosphotransferase (rxn00368_c0), EC 2.7.1.48
   UTP + Cytidine ⇌ UDP + CMP + H+  (cytosol)
   Genes: RN70_RS05905
   KEGG R00516

38. ATP:UDP phosphotransferase (rxn00117_c0), EC 2.7.4.6
   ATP + UDP ⇌ ADP + UTP  (cytosol)
   Genes: RN70_RS06580
   KEGG R00156

39. dCMP aminohydrolase (rxn01217_c0), EC 3.5.4.12
   H2O + H+ + dCMP → NH3 + dUMP  (cytosol)
   Genes: RN70_RS06000
   KEGG R01663

40. Orotidine-5'-phosphate:diphosphate phospho-alpha-D-ribosyl-transferase (rxn01362_c0), EC 2.4.2.10
   PRPP + Orotate → PPi + H+ + Orotidylic acid  (cytosol)
   Genes: RN70_RS08305
   KEGG R01870

41. orotidine-5'-phosphate carboxy-lyase (UMP-forming) (rxn00710_c0), EC 4.1.1.23
   H+ + Orotidylic acid → CO2 + UMP  (cytosol)
   Genes: RN70_RS08310
   KEGG R00965

42. (S)-Dihydroorotate amidohydrolase (rxn01465_c0), EC 3.5.2.3
   H2O + S-Dihydroorotate ⇌ H+ + N-Carbamoyl-L-aspartate  (cytosol)
   Genes: RN70_RS08335
   KEGG R01993

43. GTP:cytidine 5'-phosphotransferase (rxn00369_c0), EC 2.7.1.-, 2.7.1.48
   GTP + Cytidine ⇌ GDP + CMP + H+  (cytosol)
   Genes: RN70_RS05905
   KEGG R00517

44. 2',3'-Cyclic CMP 3'-nucleotidohydrolase (rxn02762_c0), EC 3.1.4.16
   H2O + 2',3'-Cyclic CMP → H+ + 3'-CMP  (cytosol)
   Genes: RN70_RS09140
   KEGG R03929

45. 2',3'-Cyclic UMP 3'-nucleotidohydrolase (rxn02522_c0), EC 3.1.4.16
   H2O + 2',3'-Cyclic UMP → H+ + 3'-UMP  (cytosol)
   Genes: RN70_RS09140
   KEGG R03538

46. hydrogen-carbonate:L-glutamine amido-ligase (ADP-forming, carbamate-phosphorylating) (rxn00414_c0), EC 6.3.5.5
   H2O + 2 ATP + L-Glutamine + H2CO3 → 2 ADP + Phosphate + L-Glutamate + 2 H+ + Carbamoylphosphate  (cytosol)
   Genes: RN70_RS08330 and RN70_RS08325
   KEGG R00575

47. Carbamoyl-phosphate:L-aspartate carbamoyltransferase (rxn01018_c0), EC 2.1.3.2
   L-Aspartate + Carbamoylphosphate → Phosphate + H+ + N-Carbamoyl-L-aspartate  (cytosol)
   Genes: RN70_RS08340
   KEGG R01397

48. ATP:cytidine 5'-phosphotransferase (rxn00365_c0), EC 2.7.1.-, 2.7.1.213, 2.7.1.48
   ATP + Cytidine ⇌ ADP + CMP + H+  (cytosol)
   Genes: RN70_RS05905
   KEGG R00513

49. Deoxycytidine aminohydrolase (rxn01800_c0), EC 3.5.4.14, 3.5.4.5
   H2O + H+ + Deoxycytidine → NH3 + Deoxyuridine  (cytosol)
   Genes: RN70_RS06100
   KEGG R02485

50. deoxyuridine:orthophosphate 2-deoxy-D-ribosyltransferase (rxn01799_c0), EC 2.4.2.1, 2.4.2.23, 2.4.2.3
   Phosphate + Deoxyuridine ⇌ Uracil + deoxyribose-1-phosphate  (cytosol)
   Genes: (RN70_RS03700 and RN70_RS11960) or RN70_RS03705
   KEGG R02484

51. uracil hydro-lyase (adding D-ribose 5-phosphate;pseudouridine-5'-phosphate-forming) (rxn00776_c0), EC 3.2.-.-, 4.2.1.70
   Uracil + ribose-5-phosphate → H2O + Pseudouridine 5'-phosphate  (cytosol)
   Genes: (RN70_RS03405 and RN70_RS07890) or (RN70_RS08355 and RN70_RS05265 and RN70_RS06490)
   KEGG R01055

52. UMP:diphosphate phospho-alpha-D-ribosyltransferase (rxn00711_c0), EC 2.4.2.9
   Uracil + PRPP → PPi + H+ + UMP  (cytosol)
   Genes: RN70_RS08350 and RN70_RS03835
   KEGG R00966

53. Uridine:phosphate alpha-D-ribosyltransferase (rxn01366_c0), EC 2.4.2.2, 2.4.2.3
   Phosphate + Uridine ⇌ Uracil + Ribose 1-phosphate  (cytosol)
   Genes: RN70_RS03705
   KEGG R01876

54. Cytidine:orthophosphate alpha-D-ribosyltransferase (rxn01648_c0), EC 2.4.2.2
   Phosphate + Cytidine ⇌ Cytosine + Ribose 1-phosphate  (cytosol)
   Genes: RN70_RS03705
   KEGG R02296

55. Cytidine aminohydrolase (rxn01368_c0), EC 3.5.4.5
   H2O + H+ + Cytidine → NH3 + Uridine  (cytosol)
   Genes: RN70_RS06100
   KEGG R01878

Genes: RN70_RS06540, RN70_RS06580, RN70_RS05905, RN70_RS01700, RN70_RS08310, RN70_RS06000, RN70_RS08305, RN70_RS08335, RN70_RS09140, RN70_RS03800, RN70_RS03405, RN70_RS07890, RN70_RS08355, RN70_RS05265, RN70_RS06490, RN70_RS08350, RN70_RS03835, RN70_RS03755, RN70_RS08340, RN70_RS02140, RN70_RS08330, RN70_RS08325, RN70_RS03705, RN70_RS06100, RN70_RS10345, RN70_RS10340, RN70_RS10350, RN70_RS03700, RN70_RS11960, RN70_RS07065, RN70_RS11680, RN70_RS01010, RN70_RS06530, RN70_RS10200, RN70_RS06735